Target: Slc2a2
Organism: Mus musculus (translated from human by orthology)
Identifier: P14246
Protein name: Solute carrier family 2, facilitated glucose transporter member 2

Regulation collected from pathway and interaction resources:
Pdx1 (Pancreas/duodenum homeobox protein 1) acts on Slc2a2 [CellTalkDB, Cellinker, Fantom5, HPRD, iTALK; PMID 32196115, 8923459]
Foxm1 acts on Slc2a2 [SPIKE; PMID 15933209]
Prkaca (cAMP-dependent protein kinase catalytic subunit alpha) inhibits Slc2a2 [HPRD, HPRD-phos, PhosphoPoint, PhosphoSite, SIGNOR, iPTMnet, phosphoELM; PMID 8626492]
Signalling regulators without a cited paper, each activates Slc2a2: Foxa2 [Wang]
Signalling regulators without a cited paper, each acts on Slc2a2: Prkx [HPRD, phosphoELM]
Pdx1 (Pancreas/duodenum homeobox protein 1) induces transcription of Slc2a2 [ExTRI, NTNU.Curated, SIGNOR, TFactS; PMID 11309388, 17149590, 19651901, 22403172, 23153982, 8923459, 9453241, 9637677]
Foxm1 induces transcription of Slc2a2 [ExTRI, GEREDB, NTNU.Curated, ORegAnno, PAZAR, DoRothEA confidence D; PMID 10748140, 11915024, 15933209]
Cebpa (CCAAT/enhancer-binding protein alpha) represses transcription of Slc2a2 [ExTRI, GEREDB, NTNU.Curated, PAZAR, DoRothEA confidence D; PMID 12526103, 9806888]
Jun (Transcription factor Jun) induces transcription of Slc2a2 [ExTRI, NTNU.Curated; PMID 12526103, 7487103]
Onecut1 (Hepatocyte nuclear factor 6) induces transcription of Slc2a2 [ExTRI, NTNU.Curated; PMID 11915024, 16055718]
Ar (Androgen receptor) regulates transcription of Slc2a2 [HTRIdb; PMID 20610535]
Ep300 (Histone acetyltransferase p300) induces transcription of Slc2a2 [TFactS; PMID 11978637]
Hnf4a (Hepatocyte nuclear factor 4-alpha) induces transcription of Slc2a2 [ARACNe-GTEx, ExTRI, KEGG, PAZAR, DoRothEA confidence A; PMID 24157454]
Mafa (Transcription factor MafA) induces transcription of Slc2a2 [ExTRI, SIGNOR; PMID 17149590]
Srebf1 (Sterol regulatory element-binding protein 1) induces transcription of Slc2a2 [ExTRI, NTNU.Curated; PMID 15919789]
Transcription factors without a cited paper, each regulates transcription of Slc2a2: Stat1 [KEGG, PAZAR, DoRothEA confidence A]
Phosphorylation at Ser502 by Prkaca [SIGNOR; PMID 8626492]
Phosphorylation at Ser504 by Prkaca [HPRD, KEA, SIGNOR, phosphoELM; PMID 8626492]; Prkx [HPRD, phosphoELM]
Binding partners, no direction known: Kpna2 [HPRD, Lit-BM-17; PMID 11988093]; Myc [KEGG]